# Glycerophospholipid metabolism - Pectobacterium quasiaquaticum
KEGG pathway pqu00564
Organism: Pectobacterium quasiaquaticum (Prokaryotes > Bacteria > Enterobacteria > Pectobacterium)
The steps and any description are KEGG's general ones. This genome's genes are matched to them by orthology.
Class: Metabolism > Lipid metabolism

Phosphatidylethanolamine (PE) biosynthesis, PA => PS => PE (module M00093, complete in this genome)
Step 1: Phosphatidate => CDP-diacylglycerol. CTP + Phosphatidate <=> Diphosphate + CDP-diacylglycerol (R01799, EC 2.7.7.41). Catalysed by phosphatidate cytidylyltransferase: cdsA (IG609_015325).
Step 2: CDP-diacylglycerol => Phosphatidylserine. CDP-diacylglycerol + L-Serine <=> CMP + Phosphatidylserine (R01800, EC 2.7.8.8). Catalysed by CDP-diacylglycerol---serine O-phosphatidyltransferase: pssA (IG609_004145).
Step 3: Phosphatidylserine => Phosphatidylethanolamine. Phosphatidylserine <=> Phosphatidylethanolamine + CO2 (R02055, EC 4.1.1.65). Catalysed by phosphatidylserine decarboxylase: psd (IG609_017735).

Further reactions
  1,2-Diacyl-sn-glycerol => Phosphatidate. ATP + 1,2-Diacyl-sn-glycerol <=> ADP + Phosphatidate (R02240, EC 2.7.1.107). Catalysed by diacylglycerol kinase (ATP): IG609_002665.
  Phosphatidylcholine => 1-Acyl-sn-glycero-3-phosphocholine. Phosphatidylcholine + H2O <=> 1-Acyl-sn-glycero-3-phosphocholine + Fatty acid (R01315, EC 3.1.1.4). Catalysed by phospholipase A1/A2: pldA (IG609_018790).
  Phosphatidylcholine => 2-Acyl-sn-glycero-3-phosphocholine. Phosphatidylcholine + H2O <=> 2-Acyl-sn-glycero-3-phosphocholine + Fatty acid (R01316, EC 3.1.1.32). Catalysed by phospholipase A1/A2: pldA.
  sn-Glycero-3-phosphocholine => sn-Glycerol 3-phosphate + Choline. sn-Glycero-3-phosphocholine + H2O <=> Choline + sn-Glycerol 3-phosphate (R01030, EC 3.1.4.46). Catalysed by glycerophosphoryl diester phosphodiesterase: ugpQ (IG609_000530), IG609_009300.
  sn-Glycerol 3-phosphate <=> Glycerone phosphate. sn-Glycerol 3-phosphate + NAD+ <=> Glycerone phosphate + NADH + H+ (R00842, EC 1.1.1.94). Catalysed by glycerol-3-phosphate dehydrogenase (NAD(P)+): gpsA (IG609_019295).
  1-Acyl-sn-glycerol 3-phosphate => Phosphatidate. Phosphatidate + CoA <=> 1-Acyl-sn-glycerol 3-phosphate + Acyl-CoA (R02241, EC 2.3.1.51). Catalysed by 1-acyl-sn-glycerol-3-phosphate acyltransferase: IG609_001925.
  sn-Glycerol 3-phosphate <=> Glycerone phosphate. sn-Glycerol 3-phosphate + NADP+ <=> Glycerone phosphate + NADPH + H+ (R00844, EC 1.1.1.94). Catalysed by glycerol-3-phosphate dehydrogenase (NAD(P)+): gpsA.
  sn-Glycerol 3-phosphate <=> Glycerone phosphate. sn-Glycerol 3-phosphate + FAD <=> Glycerone phosphate + FADH2 (R00848, EC 1.1.5.3). Catalysed by glycerol-3-phosphate dehydrogenase: glpD (IG609_018680), glpA (IG609_018755); glycerol-3-phosphate dehydrogenase subunit B: glpB (IG609_018750); glycerol-3-phosphate dehydrogenase subunit C: glpC (IG609_018745).
  sn-Glycerol 3-phosphate => 1-Acyl-sn-glycerol 3-phosphate. sn-Glycerol 3-phosphate + Acyl-CoA <=> 1-Acyl-sn-glycerol 3-phosphate + CoA (R00851, EC 2.3.1.15). Catalysed by glycerol-3-phosphate O-acyltransferase: plsB (IG609_002660).
  sn-Glycerol 3-phosphate => 1-Acyl-sn-glycerol 3-phosphate. Acyl phosphate + sn-Glycerol 3-phosphate <=> 1-Acyl-sn-glycerol 3-phosphate + Orthophosphate (R12241, EC 2.3.1.275). Catalysed by acyl phosphate:glycerol-3-phosphate acyltransferase: plsY (IG609_003790).
  Phosphatidylserine => 2-Acyl-sn-glycero-3-phosphoserine. Phosphatidylserine + H2O <=> 2-Acyl-sn-glycero-3-phosphoserine + Fatty acid (R04034, EC 3.1.1.32). Catalysed by phospholipase A1/A2: pldA.
  Phosphatidylethanolamine => 1-Acyl-sn-glycero-3-phosphoethanolamine. Phosphatidylethanolamine + H2O <=> 1-Acyl-sn-glycero-3-phosphoethanolamine + Fatty acid (R02053, EC 3.1.1.4). Catalysed by phospholipase A1/A2: pldA.
  sn-Glycero-3-phosphoethanolamine => Ethanolamine + sn-Glycerol 3-phosphate. sn-Glycero-3-phosphoethanolamine + H2O <=> Ethanolamine + sn-Glycerol 3-phosphate (R01470, EC 3.1.4.46). Catalysed by glycerophosphoryl diester phosphodiesterase: ugpQ, IG609_009300.
  Phosphatidylethanolamine => 2-Acyl-sn-glycero-3-phosphoethanolamine. Phosphatidylethanolamine + H2O <=> 2-Acyl-sn-glycero-3-phosphoethanolamine + Fatty acid (R02054, EC 3.1.1.32). Catalysed by phospholipase A1/A2: pldA.
  2-Acyl-sn-glycero-3-phosphoethanolamine => Phosphatidylethanolamine. Acyl-[acyl-carrier protein] + 2-Acyl-sn-glycero-3-phosphoethanolamine <=> Acyl-carrier protein + Phosphatidylethanolamine (R04864, EC 2.3.1.40). Catalysed by acyl-[acyl-carrier-protein]-phospholipid O-acyltransferase / long-chain-fatty-acid--[acyl-carrier-protein] ligase: aas (IG609_016415).
  CDP-diacylglycerol => Phosphatidate. CDP-diacylglycerol + H2O <=> CMP + Phosphatidate (R01797, EC 3.6.1.26). Catalysed by CDP-diacylglycerol pyrophosphatase: IG609_013120.
  CDP-diacylglycerol => Phosphatidylglycerophosphate. CDP-diacylglycerol + sn-Glycerol 3-phosphate <=> CMP + Phosphatidylglycerophosphate (R01801, EC 2.7.8.5). Catalysed by CDP-diacylglycerol---glycerol-3-phosphate 3-phosphatidyltransferase: pgsA (IG609_007160).
  Phosphatidylglycerophosphate => Phosphatidylglycerol. Phosphatidylglycerophosphate + H2O <=> Phosphatidylglycerol + Orthophosphate (R02029, EC 3.1.3.27). Catalysed by phosphatidylglycerophosphatase A: pgpA (IG609_014945); phosphatidylglycerophosphatase B: pgpB (IG609_011160); phosphatidylglycerophosphatase C: aphA (IG609_005440).
  Phosphatidylglycerol => Cardiolipin. 2 Phosphatidylglycerol <=> Cardiolipin + Glycerol (R07390, EC 2.7.8.-). Catalysed by cardiolipin synthase A/B: cls (IG609_009845).

Other genes on the map
  pldB (IG609_018770): lysophospholipase L2 [K01048; EC 3.1.1.5]

Modules complete in this genome
  Phosphatidylethanolamine (PE) biosynthesis, PA => PS => PE (M00093)
